Lipoprotein biosynthesis (diacylglyceryl transfer) in Coraliomargarita sinensis

Class: Protein modification. Proteins placed by automatic annotation (unreviewed entries).

Member: phosphatidylglycerol--prolipoprotein diacylglyceryl transferase (EC 2.5.1.145). Genes: lgt (DDZ13_06035, A0A317ZLA4)
  L-cysteinyl-[prolipoprotein] + a 1,2-diacyl-sn-glycero-3-phospho-(1'-sn-glycerol) = an S-1,2-diacyl-sn-glyceryl-L-cysteinyl-[prolipoprotein] + sn-glycerol 1-phosphate + H(+) [RHEA:56712]
